# Vitamin B6 metabolism - Debaryomyces hansenii
KEGG pathway dha00750
Organism: Debaryomyces hansenii (Eukaryotes > Fungi > Ascomycetes > Pichiomycetes)
Derived from the reference map by orthology, which does not show that the pathway is active here.
Class: Metabolism > Metabolism of cofactors and vitamins

Reactions:
2-Oxo-3-hydroxy-4-phosphobutanoate <=> O-Phospho-4-hydroxy-L-threonine. O-Phospho-4-hydroxy-L-threonine + 2-Oxoglutarate <=> 2-Oxo-3-hydroxy-4-phosphobutanoate + L-Glutamate (R05085, EC 2.6.1.52). Catalysed by phosphoserine aminotransferase: DEHA2F02200g.
Pyridoxine phosphate => Pyridoxal phosphate. Pyridoxine phosphate + Oxygen <=> Hydrogen peroxide + Pyridoxal phosphate (R00278, EC 1.4.3.5). Catalysed by pyridoxamine 5'-phosphate oxidase: DEHA2C16500g, DEHA2F17050g.
D-Ribose 5-phosphate + D-Glyceraldehyde 3-phosphate + L-Glutamine => Pyridoxal phosphate. D-Ribose 5-phosphate + D-Glyceraldehyde 3-phosphate + L-Glutamine <=> Pyridoxal phosphate + L-Glutamate + 3 H2O + Orthophosphate (R10089, EC 4.3.3.6). Catalysed by pyridoxal 5'-phosphate synthase pdxS subunit: DEHA2F01364g; pyridoxal 5'-phosphate synthase pdxT subunit: DEHA2F01342g.
O-Phospho-4-hydroxy-L-threonine => 4-Hydroxy-L-threonine. O-Phospho-4-hydroxy-L-threonine + H2O <=> 4-Hydroxy-L-threonine + Orthophosphate (R05086, EC 4.2.3.1). Catalysed by threonine synthase: DEHA2F18986g.
Pyridoxine <=> Pyridoxal. Pyridoxine + NADP+ <=> Pyridoxal + NADPH + H+ (R01708, EC 1.1.1.65). Catalysed by pyridoxine 4-dehydrogenase: DEHA2A03036g.
Pyridoxal => Pyridoxal phosphate. ATP + Pyridoxal <=> ADP + Pyridoxal phosphate (R00174, EC 2.7.1.35). Catalysed by pyridoxine kinase: DEHA2E06710g, DEHA2F12342g.
Pyridoxine <=> Pyridoxal. Pyridoxine + Oxygen <=> Pyridoxal + Hydrogen peroxide (R01711, EC 1.4.3.5). Catalysed by pyridoxamine 5'-phosphate oxidase: DEHA2C16500g, DEHA2F17050g.
Pyridoxine => Pyridoxine phosphate. ATP + Pyridoxine <=> ADP + Pyridoxine phosphate (R01909, EC 2.7.1.35). Catalysed by pyridoxine kinase: DEHA2E06710g, DEHA2F12342g.
Pyridoxamine phosphate => Pyridoxal phosphate. Pyridoxamine phosphate + H2O + Oxygen <=> Pyridoxal phosphate + Ammonia + Hydrogen peroxide (R00277, EC 1.4.3.5). Catalysed by pyridoxamine 5'-phosphate oxidase: DEHA2C16500g, DEHA2F17050g.
Pyridoxamine <=> Pyridoxal. Pyridoxamine + H2O + Oxygen <=> Pyridoxal + Ammonia + Hydrogen peroxide (R01710, EC 1.4.3.5). Catalysed by pyridoxamine 5'-phosphate oxidase: DEHA2C16500g, DEHA2F17050g.
Pyridoxamine => Pyridoxamine phosphate. ATP + Pyridoxamine <=> ADP + Pyridoxamine phosphate (R02493, EC 2.7.1.35). Catalysed by pyridoxine kinase: DEHA2E06710g, DEHA2F12342g.

Modules complete in this genome:
Pyridoxal phosphate biosynthesis, R5P + glyceraldehyde-3P + glutamine => pyridoxal-P (M00916)
